A KEGG organism pathway
Organism: Psychromonas ingrahamii (Prokaryotes > Bacteria > other Gammaproteobacteria > Psychromonas)
Projected from a reference pathway through KEGG orthologs, so not all of it need apply to this organism.

[Reaction sequence 1]
1. L-Arginine => Agmatine. L-Arginine <=> Agmatine + CO2 (R00566, EC 4.1.1.19). Catalysed by arginine decarboxylase: Ping_0861.
2. Agmatine => Putrescine. Agmatine + H2O <=> Putrescine + Urea (R01157, EC 3.5.3.11). Catalysed by agmatinase: Ping_0860.
3. New starting compound: S-Adenosyl-L-methionine => S-Adenosylmethioninamine. S-Adenosyl-L-methionine + H+ <=> S-Adenosylmethioninamine + CO2 (R00178, EC 4.1.1.50). Catalysed by S-adenosylmethionine decarboxylase: Ping_0374.
4. S-Adenosylmethioninamine + Putrescine => Spermidine. S-Adenosylmethioninamine + Putrescine <=> 5'-Methylthioadenosine + Spermidine (R01920, EC 2.5.1.16). Catalysed by spermidine synthase: Ping_0906.

[Reaction sequence 2]
1. L-Glutamate => L-Glutamyl 5-phosphate. ATP + L-Glutamate <=> ADP + L-Glutamyl 5-phosphate (R00239, EC 2.7.2.11). Catalysed by glutamate 5-kinase: Ping_2635, Ping_2953.
2. L-Glutamyl 5-phosphate => L-Glutamate 5-semialdehyde. L-Glutamate 5-semialdehyde + Orthophosphate + NADP+ <=> L-Glutamyl 5-phosphate + NADPH + H+ (R03313, EC 1.2.1.41). Catalysed by glutamate-5-semialdehyde dehydrogenase: Ping_2952.
3. L-Glutamate 5-semialdehyde <=> (S)-1-Pyrroline-5-carboxylate. L-Glutamate 5-semialdehyde <=> (S)-1-Pyrroline-5-carboxylate + H2O (R03314). Non-enzymatic.
4. (S)-1-Pyrroline-5-carboxylate <=> L-Proline. L-Proline + NADP+ <=> (S)-1-Pyrroline-5-carboxylate + NADPH + H+ (R01251, EC 1.5.1.2). Catalysed by pyrroline-5-carboxylate reductase: Ping_3041.

[Reaction sequence 3]
1. L-Proline => (S)-1-Pyrroline-5-carboxylate. L-Proline + Quinone <=> (S)-1-Pyrroline-5-carboxylate + Hydroquinone (R01253, EC 1.5.5.2). Catalysed by RHH-type transcriptional regulator, proline utilization regulon repressor / proline dehydrogenase / delta 1-pyrroline-5-carboxylate dehydrogenase: Ping_0300, Ping_1543.
2. (S)-1-Pyrroline-5-carboxylate <=> L-Glutamate 5-semialdehyde. L-Glutamate 5-semialdehyde <=> (S)-1-Pyrroline-5-carboxylate + H2O (R03314). Non-enzymatic.
3. L-Glutamate 5-semialdehyde => L-Glutamate. L-Glutamate 5-semialdehyde + NADP+ + H2O <=> L-Glutamate + NADPH + H+ (R13148, EC 1.2.1.88). Catalysed by RHH-type transcriptional regulator, proline utilization regulon repressor / proline dehydrogenase / delta 1-pyrroline-5-carboxylate dehydrogenase: Ping_0300, Ping_1543.

[Further reactions]
- N-Acetylputrescine => N4-Acetylaminobutanal. N-Acetylputrescine + H2O + Oxygen <=> N4-Acetylaminobutanal + Ammonia + Hydrogen peroxide (R04025, EC 1.4.3.4). Catalysed by monoamine oxidase: Ping_1791.
- (S)-1-Pyrroline-5-carboxylate <=> L-Proline. L-Proline + NAD+ <=> (S)-1-Pyrroline-5-carboxylate + NADH + H+ (R01248, EC 1.5.1.2). Catalysed by pyrroline-5-carboxylate reductase: Ping_3041.
- L-Ornithine => Putrescine. L-Ornithine <=> Putrescine + CO2 (R00670, EC 4.1.1.17). Catalysed by ornithine decarboxylase: Ping_1416.
- 4-Guanidinobutanamide => 4-Guanidinobutanoate. 4-Guanidinobutanamide + H2O <=> 4-Guanidinobutanoate + Ammonia (R03180, EC 3.5.1.4). Catalysed by amidase: Ping_2426, Ping_2939.
- L-Aspartate 4-semialdehyde + Putrescine => Carboxyspermidine. Putrescine + L-Aspartate 4-semialdehyde + NADPH + H+ <=> Carboxyspermidine + H2O + NADP+ (R09079, EC 1.5.1.43). Catalysed by carboxynorspermidine synthase: Ping_2289.
- Carboxyspermidine => Spermidine. Carboxyspermidine <=> Spermidine + CO2 (R09081, EC 4.1.1.96). Catalysed by carboxynorspermidine decarboxylase: Ping_2290.
- L-Glutamate 5-semialdehyde => L-Glutamate. L-Glutamate 5-semialdehyde + NAD+ + H2O <=> L-Glutamate + NADH + H+ (R00245, EC 1.2.1.88). Catalysed by RHH-type transcriptional regulator, proline utilization regulon repressor / proline dehydrogenase / delta 1-pyrroline-5-carboxylate dehydrogenase: Ping_0300, Ping_1543.
- (S)-1-Pyrroline-5-carboxylate => L-Glutamate. (S)-1-Pyrroline-5-carboxylate + NAD+ + 2 H2O <=> L-Glutamate + NADH + H+ (R00707, EC 1.2.1.88). Catalysed by RHH-type transcriptional regulator, proline utilization regulon repressor / proline dehydrogenase / delta 1-pyrroline-5-carboxylate dehydrogenase: Ping_0300, Ping_1543.
- L-1-Pyrroline-3-hydroxy-5-carboxylate => Hydroxyproline. Hydroxyproline + NAD+ <=> L-1-Pyrroline-3-hydroxy-5-carboxylate + NADH + H+ (R03291, EC 1.5.1.2). Catalysed by pyrroline-5-carboxylate reductase: Ping_3041.
- L-1-Pyrroline-3-hydroxy-5-carboxylate => Hydroxyproline. Hydroxyproline + NADP+ <=> L-1-Pyrroline-3-hydroxy-5-carboxylate + NADPH + H+ (R03293, EC 1.5.1.2). Catalysed by pyrroline-5-carboxylate reductase: Ping_3041.
- L-4-Hydroxyglutamate semialdehyde => L-erythro-4-Hydroxyglutamate. L-erythro-4-Hydroxyglutamate + NADH + H+ <=> L-4-Hydroxyglutamate semialdehyde + NAD+ + H2O (R05051, EC 1.2.1.88). Catalysed by RHH-type transcriptional regulator, proline utilization regulon repressor / proline dehydrogenase / delta 1-pyrroline-5-carboxylate dehydrogenase: Ping_0300, Ping_1543.
- L-1-Pyrroline-3-hydroxy-5-carboxylate => L-erythro-4-Hydroxyglutamate. L-1-Pyrroline-3-hydroxy-5-carboxylate + NAD+ + 2 H2O <=> L-erythro-4-Hydroxyglutamate + NADH + H+ (R04444, EC 1.2.1.88). Catalysed by RHH-type transcriptional regulator, proline utilization regulon repressor / proline dehydrogenase / delta 1-pyrroline-5-carboxylate dehydrogenase: Ping_0300, Ping_1543.
- L-1-Pyrroline-3-hydroxy-5-carboxylate => L-erythro-4-Hydroxyglutamate. L-1-Pyrroline-3-hydroxy-5-carboxylate + NADP+ + 2 H2O <=> L-erythro-4-Hydroxyglutamate + NADPH + H+ (R04445, EC 1.2.1.88). Catalysed by RHH-type transcriptional regulator, proline utilization regulon repressor / proline dehydrogenase / delta 1-pyrroline-5-carboxylate dehydrogenase: Ping_0300, Ping_1543.
- 1-Pyrroline-2-carboxylate => L-Proline. L-Proline + NAD+ <=> 1-Pyrroline-2-carboxylate + NADH + H+ (R01246, EC 1.5.1.49). Catalysed by 1-pyrroline-2-carboxylate reductase [NAD(P)H]: Ping_2540.
- 1-Pyrroline-2-carboxylate => L-Proline. L-Proline + NADP+ <=> 1-Pyrroline-2-carboxylate + NADPH + H+ (R01249, EC 1.5.1.49). Catalysed by 1-pyrroline-2-carboxylate reductase [NAD(P)H]: Ping_2540.
- Peptide => L-Proline. Peptide + H2O <=> L-Proline + Peptide (R00135, EC 3.4.11.5). Catalysed by proline iminopeptidase: Ping_0253.
- trans-3-Hydroxy-L-proline => 1-Pyrroline-2-carboxylate. trans-3-Hydroxy-L-proline <=> 1-Pyrroline-2-carboxylate + H2O (R04374, EC 4.2.1.77). Catalysed by trans-L-3-hydroxyproline dehydratase: Ping_2117.
- 1,3-Diaminopropane + L-Aspartate 4-semialdehyde => Carboxynorspermidine. 1,3-Diaminopropane + L-Aspartate 4-semialdehyde + NADPH + H+ <=> Carboxynorspermidine + H2O + NADP+ (R09080, EC 1.5.1.43). Catalysed by carboxynorspermidine synthase: Ping_2289.
- Carboxynorspermidine => Norspermidine. Carboxynorspermidine <=> Norspermidine + CO2 (R09082, EC 4.1.1.96). Catalysed by carboxynorspermidine decarboxylase: Ping_2290.

[Compounds on the reference map, across all species]
Peptide; S-Adenosyl-L-methionine; Pyruvate; L-Glutamate; Glyoxylate; L-Arginine; L-Ornithine; Urea; Putrescine; L-Proline; Agmatine; Sarcosine; p-Coumaroyl-CoA; Creatine; Spermidine; 4-Aminobutanoate; Feruloyl-CoA; 5-Aminopentanoate; N-Carbamoylputrescine; L-Aspartate 4-semialdehyde; Nitric oxide; 4-Aminobutyraldehyde; Guanidinoacetate; Spermine; D-Proline; Creatinine; Homocarnosine; 1,3-Diaminopropane; 4-Guanidinobutanoate; N-Carbamoylsarcosine; 5-Amino-2-oxopentanoic acid; S-Adenosylmethioninamine; Hydroxyproline; L-Glutamate 5-semialdehyde; N-Acetyl-L-glutamate 5-semialdehyde; Nopaline; Phosphocreatine; N-Methylhydantoin; 4-Guanidinobutanal; N-Acetylputrescine; 4-Acetamidobutanoate; 4-Guanidinobutanamide; Phosphoguanidinoacetate; L-Glutamyl 5-phosphate; N2-Succinyl-L-arginine; Norspermidine; N2-Succinyl-L-ornithine; 1-Pyrroline-2-carboxylate; 5-Guanidino-2-oxopentanoate; (S)-1-Pyrroline-5-carboxylate; Octopine; L-1-Pyrroline-3-hydroxy-5-carboxylate; trans-3-Hydroxy-L-proline; N-Succinyl-L-glutamate; N-Succinyl-L-glutamate 5-semialdehyde; N(omega)-Hydroxyarginine; N4-Acetylaminobutanal; L-4-Hydroxyglutamate semialdehyde; L-Arginine phosphate; (4R)-4-Hydroxy-2-oxoglutarate; L-erythro-4-Hydroxyglutamate; Feruloylputrescine; gamma-L-Glutamylputrescine; gamma-Glutamyl-gamma-aminobutyraldehyde; 4-(L-gamma-Glutamylamino)butanoate; Carboxyspermidine; Carboxynorspermidine; p-Coumaroylputrescine; cis-3-Hydroxy-L-proline; N1-(3-Aminopropyl)agmatine; N1-[(S)-3-amino-3-carboxypropyl]agmatine

This pathway is Arginine and proline metabolism - Psychromonas ingrahamii.
KEGG pathway pin00330
Class: Metabolism > Amino acid metabolism

[Modules complete in this genome]
- Polyamine biosynthesis, arginine => agmatine => putrescine => spermidine (M00133)
- Proline biosynthesis, glutamate => proline (M00015)
- Proline degradation, proline => glutamate (M00970)

[Related pathways]
- Citrate cycle (TCA cycle); Arginine biosynthesis; Alanine, aspartate and glutamate metabolism; Glycine, serine and threonine metabolism; Cysteine and methionine metabolism; Lysine degradation; beta-Alanine metabolism; D-Amino acid metabolism; Glutathione metabolism; Glyoxylate and dicarboxylate metabolism; Butanoate metabolism; Pantothenate and CoA biosynthesis
